EMBL GEMs Bordetella bronchialis AU3182: Carbohydrates and related molecules
Organism: Bordetella bronchialis AU3182
10 reactions and 6 genes.
The model file names no subsystems; reactions are grouped by the subsystem or pathway that their identifiers have in BiGG, VMH, KEGG or MetaCyc, so a group may be only a fragment of its pathway.

1. Aldehyde dehydrogenase  propanal  NAD (ALDD3)
   H2O + Nicotinamide adenine dinucleotide + Propanal -> 2 H+ + Nicotinamide adenine dinucleotide - reduced + Propionate (n-C3:0)  (cytosol)
   Genes: WP_066353512.1

2. Aldehyde dehydrogenase  aminoacetaldehyde  NAD (ALDD31_1)
   H2O + Nicotinamide adenine dinucleotide + Aminoacetaldehyde -> Glycine + H+ + Nicotinamide adenine dinucleotide - reduced  (cytosol)
   Genes: WP_066353512.1

3. Aldehyde dehydrogenase  hexanal  NAD (ALDD6), EC 1.2.1.3, 1.2.1.36, 1.2.1.48
   H2O + Nicotinamide adenine dinucleotide + Hexanal -> 2 H+ + Hexanoate (n-C6:0) + Nicotinamide adenine dinucleotide - reduced  (cytosol)
   Genes: WP_066353512.1

4. FORAMD, EC 3.5.1.49
   H2O + Formamide -> Formate + Ammonium  (cytosol)
   Genes: WP_082988240.1

5. Galactarate dehydratase (GALCTD_1), EC 4.2.1.42
   D Galactarate -> H2O + 5 Dehydro 4 deoxy D glucarate  (cytosol)
   Genes: WP_066353012.1

6. 5 dehydro 4 deoxyglucarate aldolase (GLCRAL_1), EC 4.1.2.20
   5 Dehydro 4 deoxy D glucarate -> Pyruvate + 2 Hydroxy 3 oxopropanoate  (cytosol)

7. 2 hydroxy 3 oxopropionate reductase  NAD (HOXPRx), EC 1.1.1, 1.1.1.60
   (R)-Glycerate + Nicotinamide adenine dinucleotide <-> H+ + Nicotinamide adenine dinucleotide - reduced + 2 Hydroxy 3 oxopropanoate  (cytosol)
   Genes: WP_066354624.1

8. Glyoxalate carboligase (GLXCBL), EC 4.1.1.47
   2 Glyoxylate + H+ -> CO2 + 2 Hydroxy 3 oxopropanoate  (cytosol)
   Genes: WP_066353627.1

9. Inositol catabolic reactions  lumped (INSCR)
   ATP + 2-Inosose -> ADP + Dihydroxyacetone phosphate + 2 H+ + Malonate semialdehyde  (cytosol)

10. Tartrate decarboxylase (TARTDC), EC 4.1.1.73
   H+ + L-tartrate -> CO2 + (R)-Glycerate  (cytosol)
   Genes: WP_066350091.1